AMP biosynthesis via salvage pathway in Dyadobacter psychrotolerans

Class: Purine metabolism. Proteins placed by automatic annotation (unreviewed entries).

Sub-pathway: AMP from ADP
Step 1 of 1: adenylate kinase (EC 2.7.4.3). Genes: adk (E0F88_17605, A0A4R5DI28)
  AMP + ATP = 2 ADP [RHEA:12973]
